Coenzyme F420 biosynthesis in Nocardioides scoriae

Class: Cofactor biosynthesis. Proteins placed by automatic annotation (unreviewed entries).

Member: phosphoenolpyruvate guanylyltransferase (EC 2.7.7.105). Genes: fbiD (SAMN04488570_3796, A0A1H1YCP6)
  phosphoenolpyruvate + GTP + H(+) = enolpyruvoyl-2-diphospho-5'-guanosine + diphosphate [RHEA:30519]
